# Cell division > meiotic recombination > meiotic crossover > class I interference-sensitive crossover pathway > PP4 phosphatase complex

Organism: Glycine max
Source: MapMan bin assignment (MapMan store resource 533)

Cell division > meiotic recombination > meiotic crossover > class I interference-sensitive crossover pathway > PP4 phosphatase complex > catalytic component PPX/HCR (2):
- LOC100802639 (serine/threonine-protein phosphatase PP-X isozyme 2-like)
- LOC100808198 (serine/threonine-protein phosphatase PP-X isozyme 2)

Cell division > meiotic recombination > meiotic crossover > class I interference-sensitive crossover pathway > PP4 phosphatase complex > regulatory component PP4R2 (2):
LOC100527622, LOC100803269

Cell division > meiotic recombination > meiotic crossover > class I interference-sensitive crossover pathway > PP4 phosphatase complex > regulatory component PP4R3 (4):
LOC100808669, LOC100786790, LOC100775758, LOC100802657

Identifier: 13.3.5.1.11
Parent bin: Cell division > meiotic recombination > meiotic crossover > class I interference-sensitive crossover pathway
Child terms with annotated genes: Cell division > meiotic recombination > meiotic crossover > class I interference-sensitive crossover pathway > PP4 phosphatase complex > catalytic component PPX/HCR (2); Cell division > meiotic recombination > meiotic crossover > class I interference-sensitive crossover pathway > PP4 phosphatase complex > regulatory component PP4R2 (2); Cell division > meiotic recombination > meiotic crossover > class I interference-sensitive crossover pathway > PP4 phosphatase complex > regulatory component PP4R3 (4)
